One subsystem of Path2Models BMID000000142292, a genome-scale metabolic model of beta proteobacterium CB: 6 reactions and 6 genes.
The model assigns no subsystems; reactions are grouped by the KEGG pathway of their KEGG reaction, so a group may be only a fragment of its pathway. Arrows are two-way because the pipeline did not curate directions.

1. UDP-N-acetylmuramoyl-L-alanine:D-glutamate ligase(ADP-forming), EC 6.3.2.9
   H(+) + ADP + phosphate + UDP-N-acetylmuramoyl-L-alanyl-D-glutamate(4-) ⇌ UDP-N-acetylmuramoyl-L-alaninate(3-) + ATP + D-glutamate  (intracellular)
   Genes: D521_0168

2. glutamate racemase, EC 5.1.1.3
   L-glutamate ⇌ D-glutamate  (intracellular)
   Genes: D521_0687

3. UDP-N-acetylmuramate:L-alanine ligase (ADP-forming), EC 6.3.2.8
   H(+) + UDP-N-acetylmuramoyl-L-alaninate(3-) + ADP + phosphate ⇌ ATP + L-alanine zwitterion + UDP-N-acetyl-alpha-D-muramate  (intracellular)
   Genes: D521_0171

4. L-Glutamine amidohydrolase, EC 1.4.1.13, 1.4.7.1, 3.5.1.2, 3.5.1.38, 4.3.3.6, 6.3.5.4, 6.3.5.5
   H2O + L-glutamine zwitterion ⇌ NH4(+) + L-glutamate  (intracellular)
   Genes: D521_1044

5. L-glutamate:NAD+ oxidoreductase (deaminating), EC 1.4.1.2, 1.4.1.3, 1.4.1.4
   H2O + NAD(+) + L-glutamate ⇌ H(+) + NADH(2-) + NH4(+) + 2-oxoglutarate  (intracellular)
   Genes: D521_0093 or D521_0094

6. L-Glutamate:NADP+ oxidoreductase (deaminating), EC 1.4.1.13, 1.4.1.2, 1.4.1.3, 1.4.1.4
   H2O + NADP(+) + L-glutamate ⇌ H(+) + NH4(+) + 2-oxoglutarate + NADPH  (intracellular)
   Genes: D521_0093 or D521_0094

Genes: D521_0171, D521_0168, D521_0687, D521_1044, D521_0093, D521_0094

Subsystem: D-Glutamine and D-glutamate metabolism